Terpenoid backbone biosynthesis in unclassified Coriobacteriia (metagenomic species pangenome msp_0518)
Subsystem of Gut microbiome atlas model msp_0518, a genome-scale metabolic model of unclassified Coriobacteriia (metagenomic species pangenome msp_0518). It holds 17 reactions.
The model file names no subsystems; reactions are grouped by the subsystem or pathway that their identifiers have in BiGG, VMH, KEGG or MetaCyc, so a group may be only a fragment of its pathway.

- 2 NADP + CoA + Mevalonic acid <=> 2 NADPH + 2 H+ + HMG-CoA in the cytosol. (R)-Mevalonate:NADP+ oxidoreductase (CoA acylating) (EC 1.1.1.34), no gene assigned.
- ATP + 5-phosphomevalonate <=> ADP + 5-diphosphomevalonate in the cytosol. ATP:(R)-5-phosphomevalonate phosphotransferase (EC 2.7.4.2), no gene assigned.
- ATP + 5-diphosphomevalonate => ADP + Phosphate + CO2 + Isopentenyldiphosphate in the cytosol. ATP:(R)-5-diphosphomevalonate carboxy-lyase (dehydrating) (EC 4.1.1.33), no gene assigned.
- Isopentenyldiphosphate <=> DMAPP in the cytosol. Isopentenyl-diphosphate delta3-delta2-isomerase (EC 5.3.3.2), no gene assigned.
- Isopentenyldiphosphate + DMAPP => PPi + Geranyldiphosphate in the cytosol. Dimethylallyl-diphosphate:isopentenyl-diphosphate (EC 2.5.1.1, 2.5.1.10, 2.5.1.29), no gene assigned.
- Isopentenyldiphosphate + Geranyldiphosphate => PPi + Farnesyldiphosphate in the cytosol. Geranyl-diphosphate:isopentenyl-diphosphate geranyltrans-transferase (EC 2.5.1.1, 2.5.1.10, 2.5.1.29), no gene assigned.
- Isopentenyldiphosphate + Farnesyldiphosphate => PPi + Geranylgeranyl diphosphate in the cytosol. trans,trans-Farnesyl-diphosphate:isopentenyl-diphosphate (EC 2.5.1.29), no gene assigned.
- 3 NADPH + 3 H+ + Geranylgeranyl diphosphate => 3 NADP + Phytyl diphosphate in the cytosol. rxn01487 (EC 1.3.1.83), no gene assigned.
- 7 Isopentenyldiphosphate + Farnesyldiphosphate => 7 PPi + all trans Decaprenyl diphosphate in the cytosol. decaprenyl synthase (EC 2.5.1.91), no gene assigned.
- 7 Isopentenyldiphosphate + trans,trans,cis-Geranylgeranyl diphosphate => 7 PPi + Bactoprenyl diphosphate in the cytosol. di-trans,poly-cis-Decaprenyl-diphosphate:isopentenyl-diphosphate (EC 2.5.1.31), no gene assigned.
- CTP + 2-C-methyl-D-erythritol4-phosphate <=> PPi + 4--cytidine5-diphospho-2-C-methyl-D-erythritol in the cytosol. CTP: 2-C-Methyl-D-erythritol 4-phosphate cytidylyltransferase (EC 2.7.7.60), no gene assigned.
- ATP + 4--cytidine5-diphospho-2-C-methyl-D-erythritol <=> ADP + 2-phospho-4--cytidine5-diphospho-2-C-methyl-D-erythritol in the cytosol. ATP: 4-(Cytidine 5'-diphospho)-2-C-methyl-D-erythritol (EC 2.7.1.148), no gene assigned.
- CMP + 2-C-methyl-D-erythritol2-4-cyclodiphosphate => 2-phospho-4--cytidine5-diphospho-2-C-methyl-D-erythritol in the cytosol. 2-Phospho-4-(cytidine 5'-diphospho)-2-C-methyl-D-erythritol (EC 4.6.1.12), no gene assigned.
- NADP + 2-C-methyl-D-erythritol4-phosphate <=> NADPH + H+ + 1-deoxy-D-xylulose5-phosphate in the cytosol. 1-Deoxy-D-xylulose-5-phosphate isomeroreductase (EC 1.1.1.267), no gene assigned.
- 2-C-methyl-D-erythritol2-4-cyclodiphosphate + 2 Reducedferredoxin <=> H2O + 1-Hydroxy-2-methyl-2-butenyl 4-diphosphate + 2 Oxidizedferredoxin in the cytosol. (E)-4-hydroxy-3-methylbut-2-en-1-yl-diphosphate:oxidized ferredoxinoxidoreductase (hydrating) (EC 1.17.7.1), no gene assigned.
- NADPH + H+ + 1-Hydroxy-2-methyl-2-butenyl 4-diphosphate => H2O + NADP + Isopentenyldiphosphate in the cytosol. isopentenyl-diphosphate:NAD(P)+ oxidoreductase (EC 1.17.1.2), no gene assigned.
- NADH + H+ + 1-Hydroxy-2-methyl-2-butenyl 4-diphosphate => H2O + NAD + DMAPP in the cytosol. 1-hydroxy-2-methyl-2-(E)-butenyl 4-diphosphate reductase (dmpp) (EC 1.17.1.2), no gene assigned.